UDP-N-acetyl-alpha-D-glucosamine biosynthesis in Ligilactobacillus saerimneri 30a

Class: Nucleotide-sugar biosynthesis. Proteins placed by automatic annotation (unreviewed entries).

Sub-pathway: UDP-N-acetyl-alpha-D-glucosamine from N-acetyl-alpha-D-glucosamine 1-phosphate
Step 1 of 1: UDP-N-acetylglucosamine diphosphorylase (EC 2.7.7.23); glucosamine-1-phosphate N-acetyltransferase (EC 2.3.1.157). Genes: glmU (D271_07599, M5J4C6)
  N-acetyl-alpha-D-glucosamine 1-phosphate + UTP + H(+) = UDP-N-acetyl-alpha-D-glucosamine + diphosphate [RHEA:13509]
  alpha-D-glucosamine 1-phosphate + acetyl-CoA = N-acetyl-alpha-D-glucosamine 1-phosphate + CoA + H(+) [RHEA:13725]
